Nitrate reduction (assimilation) in Mycolicibacterium canariasense

Class: Nitrogen metabolism. Proteins placed by automatic annotation (unreviewed entries).

Member: assimilatory sulfite reductase (ferredoxin) (EC 1.8.7.1). Genes: RMCC_0653 (A0A100W8M0), RMCC_3065 (A0A100WDR2)
  hydrogen sulfide + 6 oxidized [2Fe-2S]-[ferredoxin] + 3 H2O = sulfite + 6 reduced [2Fe-2S]-[ferredoxin] + 7 H(+) [RHEA:23132]
